XMP biosynthesis via salvage pathway in Planococcus rifietoensis

Class: Purine metabolism. Proteins placed by automatic annotation (unreviewed entries).

Sub-pathway: XMP from xanthine
Step 1 of 1: xanthine phosphoribosyltransferase (EC 2.4.2.22). Genes: xpt (AUC31_08645, A0A0U2ZIF8)
  XMP + diphosphate = xanthine + 5-phospho-alpha-D-ribose 1-diphosphate [RHEA:10800]
